A KEGG organism pathway
Organism: Candidatus Thioglobus sp. NP1 (Prokaryotes > Bacteria > other Gammaproteobacteria > Thioglobus)
Projected from a reference pathway through KEGG orthologs, so not all of it need apply to this organism.

## Reaction sequence 1
1. D-Fructose 6-phosphate => D-Glucosamine 6-phosphate. L-Glutamine + D-Fructose 6-phosphate <=> L-Glutamate + D-Glucosamine 6-phosphate (R00768, EC 2.6.1.16). Catalysed by glutamine---fructose-6-phosphate transaminase (isomerizing): glmS (CRN91_03485).
2. D-Glucosamine 6-phosphate <=> alpha-D-Glucosamine 1-phosphate. alpha-D-Glucosamine 1-phosphate <=> D-Glucosamine 6-phosphate (R02060, EC 5.4.2.10). Catalysed by phosphoglucosamine mutase: CRN91_00360.
3. alpha-D-Glucosamine 1-phosphate => N-Acetyl-alpha-D-glucosamine 1-phosphate. Acetyl-CoA + alpha-D-Glucosamine 1-phosphate <=> CoA + N-Acetyl-alpha-D-glucosamine 1-phosphate (R05332, EC 2.3.1.157). Catalysed by bifunctional UDP-N-acetylglucosamine pyrophosphorylase / glucosamine-1-phosphate N-acetyltransferase: glmU (CRN91_02205).
4. N-Acetyl-alpha-D-glucosamine 1-phosphate => UDP-N-acetyl-alpha-D-glucosamine. UTP + N-Acetyl-alpha-D-glucosamine 1-phosphate <=> Diphosphate + UDP-N-acetyl-alpha-D-glucosamine (R00416, EC 2.7.7.23). Catalysed by bifunctional UDP-N-acetylglucosamine pyrophosphorylase / glucosamine-1-phosphate N-acetyltransferase: glmU.
5. UDP-N-acetyl-alpha-D-glucosamine => UDP-N-acetyl-3-(1-carboxyvinyl)-D-glucosamine. Phosphoenolpyruvate + UDP-N-acetyl-alpha-D-glucosamine <=> UDP-N-acetyl-3-(1-carboxyvinyl)-D-glucosamine + Orthophosphate (R00660, EC 2.5.1.7). Catalysed by UDP-N-acetylglucosamine 1-carboxyvinyltransferase: murA (CRN91_04865).
6. UDP-N-acetyl-3-(1-carboxyvinyl)-D-glucosamine => UDP-N-acetylmuramate. UDP-N-acetylmuramate + NAD+ <=> UDP-N-acetyl-3-(1-carboxyvinyl)-D-glucosamine + NADH + H+ (R03191, EC 1.3.1.98). Catalysed by UDP-N-acetylmuramate dehydrogenase: CRN91_07555. Alternatively: UDP-N-acetylmuramate + NADP+ <=> UDP-N-acetyl-3-(1-carboxyvinyl)-D-glucosamine + NADPH + H+ (R03192, EC 1.3.1.98). Catalysed by UDP-N-acetylmuramate dehydrogenase: CRN91_07555.

## Reaction sequence 2
1. alpha-D-Glucose => alpha-D-Glucose 6-phosphate. ATP + alpha-D-Glucose <=> ADP + alpha-D-Glucose 6-phosphate (R01786, EC 2.7.1.2). Catalysed by glucokinase: glk (CRN91_05435).
2. alpha-D-Glucose 6-phosphate <=> D-Glucose 1-phosphate. D-Glucose 1-phosphate <=> alpha-D-Glucose 6-phosphate (R00959, EC 5.4.2.2). Catalysed by phosphomannomutase / phosphoglucomutase: CRN91_06625.
3. D-Glucose 1-phosphate <=> UDP-glucose. UTP + D-Glucose 1-phosphate <=> Diphosphate + UDP-glucose (R00289, EC 2.7.7.9). Catalysed by UTP--glucose-1-phosphate uridylyltransferase: galU (CRN91_03480).

## Further reactions
- UDP-glucose => UDP-glucuronate. UDP-glucose + H2O + 2 NAD+ <=> UDP-glucuronate + 2 NADH + 2 H+ (R00286, EC 1.1.1.22). Catalysed by UDPglucose 6-dehydrogenase: CRN91_03415.
- D-Mannose 6-phosphate <=> D-Mannose 1-phosphate (R01818, EC 5.4.2.8). Catalysed by phosphomannomutase / phosphoglucomutase: CRN91_06625.
- UDP-glucose <=> UDP-alpha-D-galactose (R00291, EC 5.1.3.2). Catalysed by UDP-glucose 4-epimerase: CRN91_03350, CRN91_03320.
- D-Glucosamine 6-phosphate => D-Fructose 6-phosphate. D-Glucosamine 6-phosphate + H2O <=> D-Fructose 6-phosphate + Ammonia (R00765, EC 3.5.99.6). Catalysed by glucosamine-6-phosphate deaminase: nagB (CRN91_01950).
- UDP-N-acetyl-alpha-D-glucosamine <=> UDP-N-acetyl-D-mannosamine (R00420, EC 5.1.3.14). Catalysed by UDP-N-acetylglucosamine 2-epimerase (non-hydrolysing): CRN91_03450.
- N-Acetyl-D-glucosamine 6-phosphate => D-Glucosamine 6-phosphate. N-Acetyl-D-glucosamine 6-phosphate + H2O <=> D-Glucosamine 6-phosphate + Acetate (R02059, EC 3.5.1.25). Catalysed by N-acetylglucosamine-6-phosphate deacetylase: nagA (CRN91_01955).
- Chitobiose => N-Acetyl-D-glucosamine. Chitobiose + H2O <=> 2 N-Acetyl-D-glucosamine (R00022, EC 3.2.1.52). Catalysed by hexosaminidase: CRN91_01965.
- D-Glucose 1-phosphate <=> CDP-glucose. CTP + D-Glucose 1-phosphate <=> Diphosphate + CDP-glucose (R00956, EC 2.7.7.33). Catalysed by glucose-1-phosphate cytidylyltransferase: rfbF (CRN91_03315).
- Arabinan => L-Arabinose. Arabinan + H2O <=> Arabinan + L-Arabinose (R01762, EC 3.2.1.55). Catalysed by alpha-L-arabinofuranosidase: CRN91_08520.
- D-Fructose => D-Fructose 6-phosphate. ATP + D-Fructose <=> ADP + D-Fructose 6-phosphate (R00760, EC 2.7.1.4). Catalysed by fructokinase: CRN91_08130.

## Other genes on the map
- CRN91_03455: UDP-N-acetyl-D-mannosamine dehydrogenase [K02472; EC 1.1.1.336]
- CRN91_03260: dehydrogenase [K13020; EC 1.1.1.335]
- pseB (CRN91_03195): UDP-N-acetylglucosamine 4,6-dehydratase (inverting) [K15894; EC 4.2.1.115]
- pseG (CRN91_03210): UDP-2,4-diacetamido-2,4, 6-trideoxy-beta-L-altropyranose hydrolase [K15897; EC 3.6.1.57]
- pseF (CRN91_03205): pseudaminic acid cytidylyltransferase [K15899; EC 2.7.7.81]
- neuC (CRN91_03150): UDP-N-acetylglucosamine 2-epimerase (hydrolyzing) [K18429; EC 3.2.1.184]
- neuB (CRN91_03145): N-acetylneuraminate synthase [K18430; EC 2.5.1.101]
- CRN91_03215: N-acetylneuraminate synthase [K18430; EC 2.5.1.101]
- CRN91_03135: aminotransferase DegT [K13010; EC 2.6.1.102]
- CRN91_03225: hypothetical protein [K13010; EC 2.6.1.102]
- rfbG (CRN91_03305): CDP-glucose 4,6-dehydratase [K01709; EC 4.2.1.45]
- CRN91_07585: CDP-6-deoxy-delta-3,4-glucoseen reductase [K00523; EC 1.17.1.1]

This pathway is Amino sugar and nucleotide sugar metabolism - Candidatus Thioglobus sp. NP1.
KEGG pathway thin00520
Class: Metabolism > Glycan biosynthesis and metabolism

## Modules complete in this genome
- UDP-Glc biosynthesis, Glc => UDP-Glc (M00549)
- UDP-GlcNAc biosynthesis, prokaryotes, Fru-6P => UDP-GlcNAc (M00909)
- UDP-MurNAc biosynthesis, Fru-6P => UDP-MurNAc (M00995)
